L-arginine biosynthesis in Candidatus Azobacteroides pseudotrichonymphae genomovar. CFP2

Class: Amino-acid biosynthesis. Proteins placed by automatic annotation (unreviewed entries).

Sub-pathway: carbamoyl phosphate from bicarbonate
Step 1 of 1: carbamoyl-phosphate synthase (glutamine-hydrolyzing) (EC 6.3.5.5); carbamoyl-phosphate synthase (ammonia) (EC 6.3.4.16). Genes: carA (CFPG_497, B6YRD8)
  hydrogencarbonate + L-glutamine + 2 ATP + H2O = carbamoyl phosphate + L-glutamate + 2 ADP + phosphate + 2 H(+) [RHEA:18633]
  hydrogencarbonate + NH4(+) + 2 ATP = carbamoyl phosphate + 2 ADP + phosphate + 2 H(+) [RHEA:18029]
  L-glutamine + H2O = L-glutamate + NH4(+) [RHEA:15889]

Sub-pathway: L-arginine from L-ornithine and carbamoyl phosphate
Step 3 of 3: argininosuccinate lyase (EC 4.3.2.1). Genes: CFPG_488 (B6YRC9)
  2-(N(omega)-L-arginino)succinate = fumarate + L-arginine [RHEA:24020]

Not placed at a step:
Member: N-succinylornithine carbamoyltransferase (EC 2.1.3.11). Genes: argF' (CFPG_376, B6YR17)
  N(2)-succinyl-L-ornithine + carbamoyl phosphate = N(2)-succinyl-L-citrulline + phosphate + H(+) [RHEA:25884]
Other members. Genes: CFPG_348 (B6YQY9)
